Organism: Petunia axillaris
Source: MapMan bin assignment (PLAZA 5.0)

Genes assigned to this bin (1):
- Peaxi162Scf00088g00520

MapMan bin: Protein homeostasis > ubiquitin-proteasome system > membrane-associated protein degradation > ER-associated protein degradation (ERAD) > HRD1 E3 ubiquitin ligase complex > substrate recruitment component OS9
Identifier: 19.2.4.2.1.4
Parent bin: Protein homeostasis > ubiquitin-proteasome system > membrane-associated protein degradation > ER-associated protein degradation (ERAD) > HRD1 E3 ubiquitin ligase complex
